S-methylmethionine cycle

Organism: Manihot esculenta
Source: Plant Reactome R-MES-1119349; GO: S-methylmethionine cycle (GO:0033528)

Inferred computationally, by protein orthology, from the curated rice pathway; names of forms and residue numbers follow that pathway's proteins.

Parent pathway: Amino acid metabolism

Steps in order:

Reaction 1: S-methyl-L-methionine+L-homocysteine->L-methionine
Equation: LHCYS + SMM → L-Met
Location: cytosol
Enzyme or catalyst: homocysteine S-methyltransferase, S-adenosylmethionine-homocysteine S-methyltransferase activity (EC 2.1.1.10)
Where:
  LHCYS = L-homocysteine
  SMM = S-methyl-L-methionine zwitterion
  L-Met = L-methionine zwitterion
  homocysteine S-methyltransferase = any of Homologues of homocysteine S-methyltransferase protein (LOC_OS03G12110.1), Homologues of homocysteine S-methyltransferase protein (LOC_OS12G41390.1)
  Homologues of homocysteine S-methyltransferase protein (LOC_OS03G12110.1) = any of LOC110631215, LOC110617715
  Homologues of homocysteine S-methyltransferase protein (LOC_OS12G41390.1) = any of LOC110611553, LOC110615622, LOC110602523
Follows, from another pathway: cystathionine beta-lyase (in Methionine biosynthesis II)
Followed by: step 2

Reaction 2: Methionine S-methyltransferase
Equation: L-Met + AdoMet → AdoHcy + SMM
Location: cytosol
Enzyme or catalyst: Homologues of methionine S-methyltransferase (LOC_OS05G01470.1), methionine S-methyltransferase activity (EC 2.1.1.12)
Where:
  AdoMet = S-adenosyl-L-methionine zwitterion
  AdoHcy = S-adenosyl-L-homocysteine zwitterion
  Homologues of methionine S-methyltransferase (LOC_OS05G01470.1) = any of LOC110619702, LOC110624929
Followed by: step 1

Members (7): LOC110602523, LOC110611553, LOC110615622, LOC110617715, LOC110619702, LOC110624929, LOC110631215